# Propanoate metabolism - Spirosoma taeanense
KEGG pathway stae00640
Organism: Spirosoma taeanense (Prokaryotes > Bacteria > Bacteroidota > Spirosoma)
Derived from the reference map by orthology, which does not show that the pathway is active here.
Only part of this genome's gene assignments is listed here.
Class: Metabolism > Carbohydrate metabolism

## Propanoyl-CoA metabolism, propanoyl-CoA => succinyl-CoA (module M00741, partly present)
Step 1: Propanoyl-CoA => (S)-Methylmalonyl-CoA. ATP + Propanoyl-CoA + HCO3- <=> ADP + Orthophosphate + (S)-Methylmalonyl-CoA (R01859, EC 6.4.1.3). Catalysed by propionyl-CoA carboxylase beta subunit: HNV11_13425.
Step 2: (S)-Methylmalonyl-CoA <=> (R)-Methylmalonyl-CoA. (R)-Methylmalonyl-CoA <=> (S)-Methylmalonyl-CoA (R02765, EC 5.1.99.1). Catalysed by methylmalonyl-CoA/ethylmalonyl-CoA epimerase: mce (HNV11_03760).
Step 3: (R)-Methylmalonyl-CoA <=> Succinyl-CoA (R00833, EC 5.4.99.2). Catalysed by methylmalonyl-CoA mutase: scpA (HNV11_02985), HNV11_02995.

## Further reactions
  Propanoyl-CoA <=> Propenoyl-CoA. Electron-transferring flavoprotein + Propanoyl-CoA <=> Reduced electron-transferring flavoprotein + Propenoyl-CoA (R04432, EC 1.3.8.1). Catalysed by butyryl-CoA dehydrogenase: HNV11_18985.
  Propenoyl-CoA <=> 3-Hydroxypropionyl-CoA. 3-Hydroxypropionyl-CoA <=> Propenoyl-CoA + H2O (R03045, EC 4.2.1.17). Catalysed by 3-hydroxyacyl-CoA dehydrogenase / enoyl-CoA hydratase / 3-hydroxybutyryl-CoA epimerase: HNV11_01970.
  (Z)-But-2-ene-1,2,3-tricarboxylate <=> (2S,3R)-3-Hydroxybutane-1,2,3-tricarboxylate. (2S,3R)-3-Hydroxybutane-1,2,3-tricarboxylate <=> (Z)-But-2-ene-1,2,3-tricarboxylate + H2O (R04425, EC 4.2.1.99). Catalysed by aconitate hydratase A / 2-methylisocitrate dehydratase: HNV11_12970.
  Propanoyl-CoA <=> Propionyladenylate. Propionyladenylate + CoA <=> AMP + Propanoyl-CoA (R00926, EC 6.2.1.1). Catalysed by acetyl-CoA synthetase: acs (HNV11_09050).
  Propionyladenylate <=> Propanoate. ATP + Propanoate <=> Diphosphate + Propionyladenylate (R01354, EC 6.2.1.1). Catalysed by acetyl-CoA synthetase: acs.
  Enzyme N6-(dihydrolipoyl)lysine => Enzyme N6-(lipoyl)lysine. Enzyme N6-(dihydrolipoyl)lysine + NAD+ <=> Enzyme N6-(lipoyl)lysine + NADH + H+ (R07618, EC 1.8.1.4). Catalysed by dihydrolipoyl dehydrogenase: lpdA (HNV11_03360), lpdA (HNV11_21285).
  Acetyl-CoA => Malonyl-CoA. ATP + Acetyl-CoA + HCO3- <=> ADP + Orthophosphate + Malonyl-CoA (R00742, EC 6.4.1.2). Catalysed by acetyl-CoA carboxylase, biotin carboxylase subunit: accC (HNV11_21690); acetyl-CoA carboxylase carboxyl transferase subunit alpha: HNV11_08525; acetyl-CoA carboxylase carboxyl transferase subunit beta: HNV11_01375; acetyl-CoA carboxylase biotin carboxyl carrier protein: accB (HNV11_21685).
  Succinate <=> Succinyl-CoA. ATP + Succinate + CoA <=> ADP + Orthophosphate + Succinyl-CoA (R00405, EC 6.2.1.5). Catalysed by succinyl-CoA synthetase alpha subunit: sucD (HNV11_05625); succinyl-CoA synthetase beta subunit: sucC (HNV11_10040).
